Cell wall organisation > pectin
Malus domestica, MapMan bin assignment (PLAZA 5.0)

Identifier: 21.3
Parent bin: Cell wall organisation
Child terms with annotated genes: Cell wall organisation > pectin > homogalacturonan (97); Cell wall organisation > pectin > rhamnogalacturonan I (58); Cell wall organisation > pectin > rhamnogalacturonan II (9); Cell wall organisation > pectin > xylogalacturonan (18); Cell wall organisation > pectin > modification and degradation (58)

Cell wall organisation > pectin > homogalacturonan (97):
MD00G1136600 MD01G1050300 MD01G1105400 MD01G1173100 MD01G1173200 MD01G1220700 MD02G1067000 MD02G1100100 MD02G1100400 MD02G1104200 MD02G1104300 MD02G1104400 MD02G1104500 MD02G1104600 MD02G1105100 MD02G1190500 MD02G1190800 MD02G1197800 MD02G1207900 MD02G1238800 MD02G1238900 MD02G1266400 MD02G1266500 MD03G1186900 MD03G1290900
MD03G1291000 MD04G1008100 MD04G1028900 MD04G1029100 MD04G1029600 MD04G1030100 MD04G1181600 MD04G1198000 MD04G1198100 MD04G1225800 MD05G1110700 MD05G1341800 MD06G1019500 MD06G1058600 MD07G1053200 MD07G1053300 MD07G1077900 MD07G1078000 MD07G1118200 MD07G1127700 MD07G1239900 MD07G1255000 MD07G1289200 MD08G1029800 MD08G1076600
MD08G1195600 MD09G1054900 MD09G1139900 MD09G1172600 MD09G1172900 MD10G1114200 MD11G1195100 MD11G1195300 MD11G1195400 MD11G1195500 MD11G1201900 MD11G1307200 MD11G1307500 MD12G1104100 MD12G1196400 MD12G1205100 MD12G1210600 MD12G1210700 MD13G1062700 MD13G1153000 MD13G1164500 MD13G1164600 MD13G1164800 MD15G1014700 MD15G1025000
MD15G1025200 MD15G1063900 MD15G1197500 MD15G1223400 MD15G1224600 MD15G1224800 MD15G1224900 MD15G1301800 MD15G1383500 MD16G1021900 MD16G1022000 MD16G1022100 MD16G1022200 MD16G1136400 MD16G1153400 MD16G1164200 MD16G1164300 MD17G1053000 MD17G1129300 MD17G1154400 MD17G1154500 MD17G1283800

Cell wall organisation > pectin > rhamnogalacturonan I (58):
MD15G1221000, MD15G1021100, MD15G1015700, MD13G1284600, MD03G1296500, MD15G1206800, MD10G1095200, MD05G1242800, MD08G1016600, MD15G1251100, MD05G1287700, MD08G1221800, MD08G1179900, MD13G1087700, MD08G1017000, MD13G1185400, MD05G1250200, MD10G1067800, MD08G1082100, MD05G1099400, MD09G1075800, MD03G1114300, MD00G1080900, MD09G1193900, MD15G1136500,
MD08G1023600, MD05G1121000, MD10G1231200, MD11G1133400, MD08G1016900, MD14G1217000, MD11G1287300, MD17G1066500, MD09G1192500, MD16G1186300, MD15G1016000, MD11G1315900, MD03G1227800, MD01G1045300, MD05G1287500, MD13G1157400, MD02G1137500, MD10G1293800, MD16G1158300, MD13G1283100, MD12G1112100, MD02G1079200, MD10G1264800, MD10G1224800, MD14G1101200,
MD15G1015900, MD05G1288600, MD15G1015800, MD16G1067800, MD04G1010100, MD06G1206100, MD15G1365200, MD15G1414100

Cell wall organisation > pectin > rhamnogalacturonan II (9):
MD10G1213400, MD11G1244700, MD03G1226400, MD10G1182800, MD07G1129400, MD05G1195500, MD05G1236400, MD07G1129500, MD01G1073300

Cell wall organisation > pectin > xylogalacturonan (18):
- MD15G1165200
- MD05G1001700
- MD02G1022500
- MD17G1120500
- MD02G1022700
- MD04G1243300
- MD15G1138400
- MD15G1127600
- MD15G1138300
- MD15G1127300
- MD04G1243200
- MD08G1156800
- MD10G1002900
- MD15G1165400
- MD12G1101000
- MD04G1243400
- MD14G1095400
- MD02G1022600

Cell wall organisation > pectin > modification and degradation (58):
- MD00G1202500
- MD01G1100600
- MD04G1089800
- MD04G1127600
- MD04G1128300
- MD04G1184600
- MD04G1184700
- MD04G1184800
- MD05G1179500
- MD05G1192600
- MD05G1247500
- MD05G1247600
- MD05G1350000
- MD06G1000300
- MD06G1012900
- MD06G1161400
- MD06G1175800
- MD06G1176400
- MD06G1188600
- MD06G1241300
- MD07G1011600
- MD07G1272700
- MD08G1205300
- MD08G1205500
- MD09G1019900
- MD09G1047400
- MD09G1167600
- MD09G1232300
- MD09G1232400
- MD09G1291500
- MD10G1169100
- MD10G1179100
- MD10G1194900
- MD10G1228300
- MD10G1324800
- MD12G1077400
- MD12G1077600
- MD12G1108300
- MD12G1141000
- MD12G1197900
- MD12G1198000
- MD12G1198300
- MD13G1078400
- MD13G1092000
- MD13G1106200
- MD13G1136800
- MD13G1231000
- MD14G1167100
- MD14G1195200
- MD16G1078000
- MD16G1078100
- MD16G1092600
- MD16G1097700
- MD16G1106400
- MD16G1132100
- MD16G1236000
- MD17G1032000
- MD17G1047500
